L-serine biosynthesis in Neogale vison

Class: Amino-acid biosynthesis. Proteins placed by automatic annotation (unreviewed entries).

Sub-pathway: L-serine from 3-phospho-D-glycerate
Step 1 of 3: phosphoglycerate dehydrogenase (EC 1.1.1.95). Genes: PHGDH (A0A8C7B248)
  (2R)-3-phosphoglycerate + NAD(+) = 3-phosphooxypyruvate + NADH + H(+) [RHEA:12641]
Step 2 of 3: phosphoserine transaminase (EC 2.6.1.52). Genes: SERC (U6CMZ2), ENSNVIG00000014279.1 (A0A8C7BB84)
  O-phospho-L-serine + 2-oxoglutarate = 3-phosphooxypyruvate + L-glutamate [RHEA:14329]
Step 3 of 3: phosphoserine phosphatase (EC 3.1.3.3). Genes: SERB (U6DK67), PSPH (A0A8C7AQ76)
  O-phospho-L-serine + H2O = L-serine + phosphate [RHEA:21208]
  O-phospho-D-serine + H2O = D-serine + phosphate [RHEA:24873]
